Tetrahydrofolate interconversion in Pontibacter korlensis

Class: One-carbon metabolism. Proteins placed by automatic annotation (unreviewed entries).

Member: glycine hydroxymethyltransferase (EC 2.1.2.1). Genes: glyA (PKOR_06115, A0A0E3ZEA3)
  (6R)-5,10-methylene-5,6,7,8-tetrahydrofolate + glycine + H2O = (6S)-5,6,7,8-tetrahydrofolate + L-serine [RHEA:15481]
Member: methylenetetrahydrofolate reductase (NADH) (EC 1.5.1.54); methylenetetrahydrofolate reductase [NAD(P)H] (EC 1.5.1.20). Genes: PKOR_05875 (A0A0E3ZCP8)
  (6S)-5-methyl-5,6,7,8-tetrahydrofolate + NAD(+) = (6R)-5,10-methylene-5,6,7,8-tetrahydrofolate + NADH + H(+) [RHEA:19821]
Member: methenyltetrahydrofolate cyclohydrolase (EC 3.5.4.9); methylenetetrahydrofolate dehydrogenase (NADP(+)) (EC 1.5.1.5). Genes: folD (PKOR_17575, A0A0E3UXV4)
  (6R)-5,10-methenyltetrahydrofolate + H2O = (6R)-10-formyltetrahydrofolate + H(+) [RHEA:23700]
  (6R)-5,10-methylene-5,6,7,8-tetrahydrofolate + NADP(+) = (6R)-5,10-methenyltetrahydrofolate + NADPH [RHEA:22812]
